Organism: Motacilla alba. Proteins placed by automatic annotation (unreviewed entries).

Sub-pathway: L-asparagine from L-aspartate (L-Gln route)
Step 1 of 1: asparagine synthase (glutamine-hydrolyzing) (EC 6.3.5.4). Genes: Asns (MOTALB_R08324, A0A7K5CJ64)
  L-aspartate + L-glutamine + ATP + H2O = L-asparagine + L-glutamate + AMP + diphosphate + H(+) [RHEA:12228]

Pathway: L-asparagine biosynthesis (amino-acid biosynthesis) in Motacilla alba.
